Amino acids and related molecules in Campylobacter helveticus ATCC 51209
Subsystem of EMBL GEMs Campylobacter helveticus ATCC 51209, a genome-scale metabolic model of Campylobacter helveticus ATCC 51209. It holds 3 reactions and 2 genes.
The model file names no subsystems; reactions are grouped by the subsystem or pathway that their identifiers have in BiGG, VMH, KEGG or MetaCyc, so a group may be only a fragment of its pathway.

1. Histidinol phosphate transaminase, EC 2.6.1.9
   L-Glutamate + 3-(Imidazol-4-yl)-2-oxopropyl phosphate => 2-Oxoglutarate + H+ + L-Histidinol phosphate  (cytosol)
   Genes: hisC

2. Ornithine transacetylase, EC 2.3.1.35
   N2-Acetyl-L-ornithine + L-Glutamate <=> N-Acetyl-L-glutamate + L Ornithine  (cytosol)

3. Ornithine carbamoyltransferase, EC 2.1.3.3
   Carbamoyl phosphate + L Ornithine <=> L-Citrulline + H+ + Phosphate  (cytosol)
   Genes: argF